XMP biosynthesis via de novo pathway in Vulgatibacter incomptus

Class: Purine metabolism. Proteins placed by automatic annotation (unreviewed entries).

Sub-pathway: XMP from IMP
Step 1 of 1: IMP dehydrogenase (EC 1.1.1.205). Genes: guaB (AKJ08_1293, A0A0K1PBX2)
  IMP + NAD(+) + H2O = XMP + NADH + H(+) [RHEA:11708]
